Pathway: Phenylalanine, tyrosine and tryptophan biosynthesis - Chelativorans sp. AA-79
KEGG pathway chea00400
Organism: Chelativorans sp. AA-79 (Prokaryotes > Bacteria > Alphaproteobacteria > Chelativorans)
Projected from a reference pathway through KEGG orthologs, so not all of it need apply to this organism.
Class: Metabolism > Amino acid metabolism

Shikimate pathway, phosphoenolpyruvate + erythrose-4P => chorismate (module M00022, complete in this genome):
1) Phosphoenolpyruvate + D-Erythrose 4-phosphate => 2-Dehydro-3-deoxy-D-arabino-heptonate 7-phosphate. Phosphoenolpyruvate + D-Erythrose 4-phosphate + H2O <=> 2-Dehydro-3-deoxy-D-arabino-heptonate 7-phosphate + Orthophosphate (R01826, EC 2.5.1.54). Catalysed by 3-deoxy-7-phosphoheptulonate synthase: PVE73_11910.
2) 2-Dehydro-3-deoxy-D-arabino-heptonate 7-phosphate => 3-Dehydroquinate. 2-Dehydro-3-deoxy-D-arabino-heptonate 7-phosphate <=> 3-Dehydroquinate + Orthophosphate (R03083, EC 4.2.3.4). Catalysed by 3-dehydroquinate synthase: aroB (PVE73_03690).
3) 3-Dehydroquinate <=> 3-Dehydroshikimate. 3-Dehydroquinate <=> 3-Dehydroshikimate + H2O (R03084, EC 4.2.1.10). Catalysed by 3-dehydroquinate dehydratase II: aroQ (PVE73_13085).
4) 3-Dehydroshikimate <=> Shikimate. Shikimate + NADP+ <=> 3-Dehydroshikimate + NADPH + H+ (R02413, EC 1.1.1.25). Catalysed by shikimate dehydrogenase: PVE73_01135.
5) Shikimate => Shikimate 3-phosphate. ATP + Shikimate <=> ADP + Shikimate 3-phosphate (R02412, EC 2.7.1.71). Catalysed by shikimate kinase: PVE73_03695.
6) Shikimate 3-phosphate <=> 5-O-(1-Carboxyvinyl)-3-phosphoshikimate. Phosphoenolpyruvate + Shikimate 3-phosphate <=> Orthophosphate + 5-O-(1-Carboxyvinyl)-3-phosphoshikimate (R03460, EC 2.5.1.19). Catalysed by 3-phosphoshikimate 1-carboxyvinyltransferase: aroA (PVE73_00615).
7) 5-O-(1-Carboxyvinyl)-3-phosphoshikimate => Chorismate. 5-O-(1-Carboxyvinyl)-3-phosphoshikimate <=> Chorismate + Orthophosphate (R01714, EC 4.2.3.5). Catalysed by chorismate synthase: aroC (PVE73_17300).

Tryptophan biosynthesis, chorismate => tryptophan (module M00023, complete in this genome):
1) Chorismate => Anthranilate. Chorismate + Ammonia <=> Anthranilate + Pyruvate + H2O (R00985, EC 4.1.3.27). Catalysed by anthranilate synthase: PVE73_17845. Alternatively: Chorismate + L-Glutamine <=> Anthranilate + Pyruvate + L-Glutamate (R00986, EC 4.1.3.27). Catalysed by anthranilate synthase: PVE73_17845.
2) Anthranilate <=> N-(5-Phospho-D-ribosyl)anthranilate. N-(5-Phospho-D-ribosyl)anthranilate + Diphosphate <=> Anthranilate + 5-Phospho-alpha-D-ribose 1-diphosphate (R01073, EC 2.4.2.18). Catalysed by anthranilate phosphoribosyltransferase: trpD (PVE73_13465).
3) N-(5-Phospho-D-ribosyl)anthranilate <=> 1-(2-Carboxyphenylamino)-1-deoxy-D-ribulose 5-phosphate (R03509, EC 5.3.1.24). Catalysed by phosphoribosylanthranilate isomerase: PVE73_19000.
4) 1-(2-Carboxyphenylamino)-1-deoxy-D-ribulose 5-phosphate <=> Indoleglycerol phosphate. 1-(2-Carboxyphenylamino)-1-deoxy-D-ribulose 5-phosphate <=> Indoleglycerol phosphate + CO2 + H2O (R03508, EC 4.1.1.48). Catalysed by indole-3-glycerol phosphate synthase: trpC (PVE73_13460).
5) Indoleglycerol phosphate <=> L-Tryptophan. L-Serine + Indoleglycerol phosphate <=> L-Tryptophan + D-Glyceraldehyde 3-phosphate + H2O (R02722, EC 4.2.1.20). Catalysed by tryptophan synthase alpha chain: trpA (PVE73_19020); tryptophan synthase beta chain: trpB (PVE73_19005).

Phenylalanine biosynthesis, chorismate => phenylpyruvate => phenylalanine (module M00024, partly present):
1) Chorismate <=> Prephenate (R01715, EC 5.4.99.5). Catalysed by chorismate mutase: PVE73_01725.
2) Prephenate => Phenylpyruvate. Prephenate <=> Phenylpyruvate + H2O + CO2 (R01373, EC 4.2.1.51). Catalysed by prephenate dehydratase: PVE73_25785.
3) Phenylpyruvate <=> L-Phenylalanine. L-Phenylalanine + 2-Oxoglutarate <=> Phenylpyruvate + L-Glutamate (R00694, EC 2.6.1.1, 2.6.1.9). Catalysed by aspartate aminotransferase: PVE73_09815; histidinol-phosphate aminotransferase: hisC (PVE73_03600), PVE73_16420.

Further reactions:
- Prephenate <=> 3-(4-Hydroxyphenyl)pyruvate. Prephenate + NAD+ <=> 3-(4-Hydroxyphenyl)pyruvate + CO2 + NADH + H+ (R01728, EC 1.3.1.12). Catalysed by cyclohexadieny/prephenate dehydrogenase: PVE73_03595.
- 3-(4-Hydroxyphenyl)pyruvate <=> L-Tyrosine. L-Tyrosine + 2-Oxoglutarate <=> 3-(4-Hydroxyphenyl)pyruvate + L-Glutamate (R00734, EC 2.6.1.1, 2.6.1.9). Catalysed by aspartate aminotransferase: PVE73_09815; histidinol-phosphate aminotransferase: hisC, PVE73_16420.
- L-Arogenate => L-Tyrosine. L-Arogenate + NAD+ <=> L-Tyrosine + CO2 + NADH + H+ (R00732, EC 1.3.1.43). Catalysed by cyclohexadieny/prephenate dehydrogenase: PVE73_03595.
- L-Arogenate => L-Phenylalanine. L-Arogenate <=> L-Phenylalanine + H2O + CO2 (R00691, EC 4.2.1.51). Catalysed by prephenate dehydratase: PVE73_25785.
- Indoleglycerol phosphate <=> Indole. Indoleglycerol phosphate <=> Indole + D-Glyceraldehyde 3-phosphate (R02340, EC 4.2.1.20). Catalysed by tryptophan synthase alpha chain: trpA; tryptophan synthase beta chain: trpB.
- Indole => L-Tryptophan. L-Serine + Indole <=> L-Tryptophan + H2O (R00674, EC 4.2.1.20). Catalysed by tryptophan synthase alpha chain: trpA; tryptophan synthase beta chain: trpB.

Modules complete in this genome:
- Shikimate pathway, phosphoenolpyruvate + erythrose-4P => chorismate (M00022)
- Tryptophan biosynthesis, chorismate => tryptophan (M00023)
